Chromatin organisation > post-translational histone modification > histone lysine methylation > AOD group histone demethylase activities > lysine-specific demethylase (LDL3)
Citrus clementina, MapMan bin assignment (PLAZA 5.0)

Identifier: 12.3.3.7.2
Parent bin: Chromatin organisation > post-translational histone modification > histone lysine methylation > AOD group histone demethylase activities

Genes assigned to this bin (1):
- LOC18041674 (lysine-specific histone demethylase 1 homolog 3)
